Organism: Prasinoderma coloniale
Source: MapMan bin assignment (PLAZA 5.0)

Component (1):
PRCOL_00001629

Component (1):
PRCOL_00001957

MapMan bin: RNA processing > RNA modification > tRNA methylation > TRM7-TRM732/TRM734 tRNA cytidine/guanosine-methyltransferase complex
Identifier: 16.5.7.2
Parent bin: RNA processing > RNA modification > tRNA methylation
Child terms with annotated genes: RNA processing > RNA modification > tRNA methylation > TRM7-TRM732/TRM734 tRNA cytidine/guanosine-methyltransferase complex > component TRM7 (1); RNA processing > RNA modification > tRNA methylation > TRM7-TRM732/TRM734 tRNA cytidine/guanosine-methyltransferase complex > component TRM734 (1)
